# Acinetobacter sp. WCHAc010034

Carbohydrate-active enzymes of this genome, by CAZy family (locus or protein name [GenBank protein]).
Taxonomy ID: 1879049
Lineage: cellular organisms; Bacteria; Pseudomonadati; Pseudomonadota; Gammaproteobacteria; Moraxellales; Moraxellaceae; Acinetobacter; unclassified Acinetobacter
Glycoside Hydrolases (GH) in 16 proteins; GlycosylTransferases (GT) in 20 proteins; Carbohydrate Esterases (CE) in 1 proteins; Carbohydrate-Binding Modules (CBM) in 4 proteins

GH3 (1): BEN74_13370 [AYA03704.1]
GH23 (6): BEN74_16075 [AYA04167.1]; BEN74_01245 [AYA01642.1]; BEN74_02665 [AYA04727.1]; BEN74_16055 [AYA04163.1]; BEN74_13205 [AYA03675.1]; BEN74_01260 [AYA01646.1]
GH23+CBM50+CBM50+CBM50+CBM50+CBM50+CBM50+CBM50+CBM50 (1): BEN74_06200 [AYA02488.1]
GH24 (1): BEN74_04595 [AYA02219.1]
GH25 (1): BEN74_09855 [AYA04855.1]
GH103 (2): BEN74_10735 [AYA03260.1]; BEN74_05375 (MltB) [AYA02357.1]
GH104 (1): BEN74_18800 [AYA04630.1]
GH153 (1): BEN74_06765 (PgaB) [AYA02585.1]
GHnc (2): BEN74_05380 [AYA02358.1]; BEN74_17340 (MltG) [AYA04383.1]
GT2 (4): BEN74_13560 [AYA03740.1]; BEN74_13750 [AYA03772.1]; BEN74_13705 [AYA03764.1]; BEN74_06775 (PgaC) [AYA04799.1]
GT4 (6): BEN74_13710 [AYA03765.1]; BEN74_10425 [AYA03206.1]; BEN74_10445 [AYA03210.1]; BEN74_08795 [AYA02935.1]; BEN74_08310 [AYA02848.1]; BEN74_10440 [AYA03209.1]
GT19 (1): BEN74_02575 [AYA04725.1]
GT25 (2): BEN74_13720 [AYA03767.1]; BEN74_13725 [AYA03768.1]
GT28 (1): BEN74_10270 (MurG) [AYA03177.1]
GT30 (1): BEN74_10150 [AYA03153.1]
GT51 (3): BEN74_06955 (MtgA) [AYA02618.1]; BEN74_09305 [AYA03025.1]; BEN74_04895 (MrcB) [AYA02275.1]
GT119 (2): BEN74_02980 (RodA) [AYA01922.1]; BEN74_09625 (FtsW) [AYA03072.1]
CE11 (1): BEN74_10240 [AYA03171.1]
CBM13 (1): BEN74_02855 [AYA01900.1]
CBM50 (2): BEN74_17180 [AYA04352.1]; BEN74_10080 [AYA03145.1]